Organism: Chara braunii
Source: MapMan bin assignment (PLAZA 5.0)

Genes assigned to this bin (3):
- CBR_g50106
- CBR_g33927
- CBR_g50108

MapMan bin: Cytoskeleton organisation > microtubular network > alpha-beta-Tubulin heterodimer > component beta-Tubulin
Identifier: 20.1.1.2
Parent bin: Cytoskeleton organisation > microtubular network > alpha-beta-Tubulin heterodimer
